Fatty Acid Degradation in Xanthomonas citri pv vignicola CFBP7111
Subsystem of EMBL GEMs Xanthomonas citri pv vignicola CFBP7111, a genome-scale metabolic model of Xanthomonas citri pv vignicola CFBP7111. It holds 3 reactions and 4 genes.
The model file names no subsystems; reactions are grouped by the subsystem or pathway that their identifiers have in BiGG, VMH, KEGG or MetaCyc, so a group may be only a fragment of its pathway.

1. Acyl-CoA dehydrogenase (butanoyl-CoA), EC 1.3.99.2
   Crotonoyl-CoA + H+ + NADH => Butanoyl-CoA + NAD+  (cytosol)
   Genes: WP_011346988.1 or WP_022558355.1

2. Acyl-CoA dehydrogenase (hexanoyl-CoA), EC 1.3.1.44
   H+ + Trans-Hex-2-enoyl-CoA + NADH => Hexanoyl-CoA (n-C6:0CoA) + NAD+  (cytosol)
   Genes: WP_011346988.1 or WP_022558355.1 or WP_089111961.1

3. Fatty acid  CoA ligase  tetradecanoate
   ATP + CoA + Tetradecanoate (n-C14:0) => AMP + Diphosphate + Tetradecanoyl-CoA (n-C14:0CoA)  (cytosol)
   Genes: WP_089113016.1

Genes: WP_011346988.1, WP_022558355.1, WP_089111961.1, WP_089113016.1